3-deoxy-D-manno-octulosonate biosynthesis in Cellulophaga algicola DSM 14237

Class: Carbohydrate biosynthesis. Proteins placed by automatic annotation (unreviewed entries).

Sub-pathway: 3-deoxy-D-manno-octulosonate from D-ribulose 5-phosphate
Step 2 of 3: 3-deoxy-8-phosphooctulonate synthase (EC 2.5.1.55). Genes: Celal_0533 (E6XBN7)
  D-arabinose 5-phosphate + phosphoenolpyruvate + H2O = 3-deoxy-alpha-D-manno-2-octulosonate-8-phosphate + phosphate [RHEA:14053]
